Cellular respiration > oxidative phosphorylation > NADH dehydrogenase complex > non-core modules > beta subcomplex > component NDUFB9
Actinidia chinensis, MapMan bin assignment (PLAZA 5.0)

Identifier: 2.4.1.4.2.7
Parent bin: Cellular respiration > oxidative phosphorylation > NADH dehydrogenase complex > non-core modules > beta subcomplex

Genes assigned to this bin (1):
- Actinidia02246
